Path2Models BMID000000142733: Glycosphingolipid biosynthesis - ganglio series
Organism: Thielavia heterothallica (strain ATCC 42464 / BCRC 31852 / DSM 1799)
2 reactions and 1 gene.
The model assigns no subsystems; reactions are grouped by the KEGG pathway of their KEGG reaction, so a group may be only a fragment of its pathway. Arrows are two-way because the pipeline did not curate directions.

- H(+) + UDP + beta-D-GalNAc-(1->4)-[alpha-Neu5Ac-(2->3)]-beta-D-Gal-(1->4)-beta-D-Glc-(1<->1')-Cer <-> UDP-N-acetyl-alpha-D-galactosamine + alpha-N-acetylneuraminyl-(2->3)-alpha-D-galactosyl-(1->4)-beta-D-glucosyl-(1<->1)-ceramide in the intracellular. (N-Acetylneuraminyl)-galactosylglucosylceramide N-acetylgalactosaminyltransferase (EC 2.4.1.165, 2.4.1.92), encoded by MYCTH_2294755.
- H2O + beta-D-GalNAc-(1->4)-[alpha-Neu5Ac-(2->3)]-beta-D-Gal-(1->4)-beta-D-Glc-(1<->1')-Cer <-> N-acetyl-D-galactosamine + alpha-N-acetylneuraminyl-(2->3)-alpha-D-galactosyl-(1->4)-beta-D-glucosyl-(1<->1)-ceramide in the intracellular. N-Acetyl-D-galactosaminyl-(N-acetylneuraminyl)-D-galactosyl-D- glucosylceramide N-acetylhexosaminohydrolase (EC 3.2.1.52), encoded by MYCTH_2294755.